Organism: Richelia intracellularis HH01. Proteins placed by automatic annotation (unreviewed entries).

Sub-pathway: L-serine from 3-phospho-D-glycerate
Step 1 of 3: phosphoglycerate dehydrogenase (EC 1.1.1.95); 2-oxoglutarate reductase (EC 1.1.1.399). Genes: RINTHH_3900 (M1X2B7)
  (2R)-3-phosphoglycerate + NAD(+) = 3-phosphooxypyruvate + NADH + H(+) [RHEA:12641]
  (R)-2-hydroxyglutarate + NAD(+) = 2-oxoglutarate + NADH + H(+) [RHEA:49612]
Step 2 of 3: phosphoserine transaminase (EC 2.6.1.52). Genes: RINTHH_18030 (M1X167)
  O-phospho-L-serine + 2-oxoglutarate = 3-phosphooxypyruvate + L-glutamate [RHEA:14329]

Pathway: L-serine biosynthesis (amino-acid biosynthesis) in Richelia intracellularis HH01.
